Organism: Cenchrus purpureus
Source: MapMan bin assignment (PLAZA 5.0)

Genes assigned to this bin (10):
GWHGAORA007288, GWHGAORA007289, GWHGAORA014696, GWHGAORA028748, GWHGAORA034533, GWHGAORA048546, GWHGAORA048547, GWHGAORA057830, GWHGAORA064425, GWHGAORA064426

MapMan bin: Secondary metabolism > terpenoids > carotenoid biosynthesis > carotenes > phytoene synthase (PSY)
Identifier: 9.1.6.1.1
Parent bin: Secondary metabolism > terpenoids > carotenoid biosynthesis > carotenes
